Acetyl-CoA biosynthesis in Mycobacterium heckeshornense

Class: Metabolic intermediate biosynthesis. Proteins placed by automatic annotation (unreviewed entries).

Sub-pathway: acetyl-CoA from acetate
Step 1 of 2: acetate kinase (EC 2.7.2.1). Genes: ackA (MHEC_43980, A0A2G8BJU5)
  acetate + ATP = acetyl phosphate + ADP [RHEA:11352]
Step 2 of 2: phosphate acetyltransferase (EC 2.3.1.8). Genes: pta (MHEC_43990, A0A2G8BJQ8)
  acetyl-CoA + phosphate = acetyl phosphate + CoA [RHEA:19521]
